steviol glucoside biosynthesis (rebaudioside A biosynthesis)

Organism: Arabidopsis thaliana Ler
Source: LerCyc enzyme list, placed on PMN pathways by enzyme name (computationally predicted pathway/genome database)

Reaction steps:
1. steviol + UDP-α-D-glucose => 19-O-β-glucopyranosyl-steviol + UDP + H+ (EC 2.4.1; RXN-13520)
   no enzyme is linked to this step in the database
2. steviol + UDP-α-D-glucose => steviolmonoside + UDP + H+ (EC 2.4.1; RXN-13511)
   enzyme: steviol UDP glucosyltransferase, encoded by GENE-AXX17_AT2G26240
3. steviolmonoside + UDP-α-D-glucose => steviolbioside + UDP + H+ (EC 2.4.1; RXN-13513)
   no enzyme is linked to this step in the database
4. steviolbioside + UDP-α-D-glucose => rebaudioside B + UDP + H+ (EC 2.4.1; RXN-13516)
   no enzyme is linked to this step in the database
5. rebaudioside B + UDP-α-D-glucose => rebaudioside A + UDP + H+ (EC 2.4.1; RXN-13518)
   no enzyme is linked to this step in the database
6. steviolmonoside + UDP-α-D-glucose => rubusoside + UDP + H+ (EC 2.4.1; RXN-13512)
   no enzyme is linked to this step in the database
   follows step 2
7. 19-O-β-glucopyranosyl-steviol + UDP-α-D-glucose => rubusoside + UDP + H+ (EC 2.4.1; RXN-13521)
   no enzyme is linked to this step in the database
   follows step 1
8. rubusoside + UDP-α-D-glucose => stevioside + UDP + H+ (EC 2.4.1; RXN-13515)
   no enzyme is linked to this step in the database
   follows step 6
9. steviolbioside + UDP-α-D-glucose => stevioside + UDP + H+ (EC 2.4.1; RXN-13514)
   no enzyme is linked to this step in the database
   follows step 3
10. stevioside + UDP-α-D-glucose => rebaudioside A + UDP + H+ (EC 2.4.1; RXN-13517)
   no enzyme is linked to this step in the database
   follows step 8

Genes (1): GENE-AXX17_AT2G26240

Identifier: PWY-7071
Pathway class: Diterpenoid Biosynthesis
Evidence in the reference record: computational

Summary (from the reference record of this pathway):
Steviol glucosides are the sweet principles found in Stevia rebaundiana and are worldwide increasingly used as natural, low-calorie sweeteners that substitute for sucrose to counteract growing incidence of obesity and diabetes. Stevioside has been reported to be 300 times sweeter than sucrose [PMID 18556105]. The main steviol glucosides stevioside and rebaudioside A are also thermostable making them suitable for use in cooked foods. Because of the extensive use of steviol glucosides in human health and food these compounds have been thoroughly investigated and found to be neither genotoxic [PMID 19427890] [PMID 18556105] nor carcinogen or toxic in reproduction processes and have been approved for diabetes patients [PMID 22492420] [PMID 18555575] [PMID 14561506]. Steviol glucosides have also been reported to be effective in various in vitro anticancer tests acting as chemopreventive agents for chemical carcinogenesis [PMID 19131254] and offer therapeutic benefits through anti-inflammatory and immunomodulatory actions [PMID 19000919]. The steviol glucosides have been found to be efficient scavengers of reactive oxygen species (ROS) indicating their involvement in the antioxidant defense strategy of plants to thwart oxidative stress [PMID 21043580]. All the glucosidic derivatives of steviol (see steviol biosynthesis) shown in the steviol glucoside biosynthesis (rebaudioside A biosynthesis) have been detected in varying amounts in Stevia rebaundiana [PMID 21417451] [PMID 20102764]. Three out of four UDP glucosyltransferases involved in the steviol glucoside biosynthesis have been isolated from EST collections and shown to regio-selectively glucosylate multiple steps in the pathway [PMID 15610349] [PMID 16667943] [PMID 7646064]. The recombinant UTG85C2 glucosylated the C-13 hydroxyl group catalyzing the conversion of steviol to steviolmonoside [PMID 15610349] and was also capable to act in tandem with an endogenous Arabidopsis enzyme to glucosylate 19-O-β-glucopyranosyl-steviol forming rubusoside [PMID 16786291]. UTG74G1 acted on the C-19-hydroxyl of the C-4 carboxyl group catalyzing the formation of the corresponding glucosyl esters. UTG74G1 exhibited multiple glucosylation activities towards steviol forming 19-O-β-glucopyranosyl-steviol, steviolmonoside resulting in rubusoside synthesis and the glucosylation of steviolbioside producing stevioside [PMID 15610349]. The last characterized UTG, i.e. UTG76G1 was shown to transfer glucose to the C-2' and C-3' of the 13-O-glucose and catalyzed the glucosylation of steviolbioside forming rebaudioside B, and stevioside resulting in the production of rebaudioside A. The remaining fourth, and so far unidentified UGT is thought to be involved in the glucosylation of steviolmonoside producing steviolbioside and rubusoside glucosylation which would form stevioside [PMID 15610349]. The main route from steviol towards rebaudioside A based on the existing biochemical data has been proposed to be steviol to steviolmonoside, steviolbioside, stevioside and finally rebaudioside A. Steviobioside seems to be an common intermediate of two routes leading to rebaudioside A, one via stevioside and the other having rebaudioside B as intermediate [PMID 15610349]. Based on the correlation of transcripts and steviol glucoside accumulation the entry reaction catalyzed by UTG85C2 has been proposed to be the rate-limiting step of the pathway [PMID 21477883].
